Protein homeostasis > proteolysis > metallopeptidase activities > M48 families > zinc metalloprotease (OMA1)
Citrus clementina, MapMan bin assignment (PLAZA 5.0)

Identifier: 19.4.5.5.3
Parent bin: Protein homeostasis > proteolysis > metallopeptidase activities > M48 families

Genes assigned to this bin (1):
- LOC18033069 (uncharacterized LOC18033069)
